Organism: Devosia riboflavina. Proteins placed by automatic annotation (unreviewed entries).

Sub-pathway: sulfite from sulfate
Step 1 of 3: sulfate adenylyltransferase (EC 2.7.7.4). Genes: cysD (JP75_12585, A0A087M1S1)
  sulfate + ATP + H(+) = adenosine 5'-phosphosulfate + diphosphate [RHEA:18133]
Step 1 of 3: sulfate adenylyltransferase (EC 2.7.7.4); adenylyl-sulfate kinase (EC 2.7.1.25). Genes: cysC (JP75_12580, A0A087M1S0)
  sulfate + ATP + H(+) = adenosine 5'-phosphosulfate + diphosphate [RHEA:18133]
  adenosine 5'-phosphosulfate + ATP = 3'-phosphoadenylyl sulfate + ADP + H(+) [RHEA:24152]

Pathway: hydrogen sulfide biosynthesis (sulfur metabolism) in Devosia riboflavina.
